Carbon fixation pathways in prokaryotes - Rhizobium lusitanum
KEGG pathway rls00720
Organism: Rhizobium lusitanum (Prokaryotes > Bacteria > Alphaproteobacteria > Rhizobium)
Derived from the reference map by orthology, which does not show that the pathway is active here.
Class: Metabolism > Energy metabolism

Reductive citrate cycle (Arnon-Buchanan cycle) (module M00173, partly present):
Step 1: Acetyl-CoA => Pyruvate. Reaction R01196 or R10866. No gene is listed for this step.
Step 2: Pyruvate => Phosphoenolpyruvate. Reaction R00199 or R00206. No gene is listed for this step.
Step 3: Phosphoenolpyruvate => Oxaloacetate. Reaction R00345. No gene is listed for this step.
Alternative to steps 2-3: Pyruvate => Oxaloacetate. ATP + Pyruvate + HCO3- <=> ADP + Orthophosphate + Oxaloacetate (R00344, EC 6.4.1.1). Catalysed by pyruvate carboxylase: pyc (HB780_25215).
Step 4: Oxaloacetate => (S)-Malate. (S)-Malate + NAD+ <=> Oxaloacetate + NADH + H+ (R00342, EC 1.1.1.37). Catalysed by malate dehydrogenase: mdh (HB780_23815).
Step 5: (S)-Malate <=> Fumarate. (S)-Malate <=> Fumarate + H2O (R01082, EC 4.2.1.2). Catalysed by fumarate hydratase, class I: HB780_16875; fumarate hydratase, class II: fumC (HB780_16870).
Step 6: Fumarate <=> Succinate. Quinone + Succinate <=> Hydroquinone + Fumarate (R02164, EC 1.3.5.1). Catalysed by succinate dehydrogenase flavoprotein subunit: HB780_23835; succinate dehydrogenase iron-sulfur subunit: HB780_23830; succinate dehydrogenase cytochrome b subunit: sdhC (HB780_23845); succinate dehydrogenase membrane anchor subunit: sdhD (HB780_23840).
Step 7: Succinate => Succinyl-CoA. ATP + Succinate + CoA <=> ADP + Orthophosphate + Succinyl-CoA (R00405, EC 6.2.1.5). Catalysed by succinyl-CoA synthetase alpha subunit: sucD (HB780_23800); succinyl-CoA synthetase beta subunit: sucC (HB780_23810).
Step 8: Succinyl-CoA => 2-Oxoglutarate. Reaction R01197. No gene is listed for this step.
Step 9: 2-Oxoglutarate => Isocitrate. Isocitrate + NADP+ <=> 2-Oxoglutarate + CO2 + NADPH + H+ (R00267, EC 1.1.1.42). Catalysed by isocitrate dehydrogenase: HB780_16570.
Step 10: Isocitrate => cis-Aconitate. Isocitrate <=> cis-Aconitate + H2O (R01900, EC 4.2.1.3). Catalysed by aconitate hydratase: acnA (HB780_24065).
Step 11: cis-Aconitate => Citrate. Citrate <=> cis-Aconitate + H2O (R01325, EC 4.2.1.3). Catalysed by aconitate hydratase: acnA.
Step 12: Citrate => (3S)-Citryl-CoA. Reaction R01322. No gene is listed for this step.
Step 13: (3S)-Citryl-CoA => Oxaloacetate + Acetyl-CoA. Reaction R00354. No gene is listed for this step.

Further reactions:
Acetyl-CoA => Malonyl-CoA. ATP + Acetyl-CoA + HCO3- <=> ADP + Orthophosphate + Malonyl-CoA (R00742, EC 6.4.1.2). Catalysed by acetyl-CoA carboxylase, biotin carboxylase subunit: accC (HB780_03565), HB780_03645, accC (HB780_13965); acetyl-CoA carboxylase carboxyl transferase subunit alpha: HB780_23450; acetyl-CoA carboxylase carboxyl transferase subunit beta: HB780_25940; acetyl-CoA carboxylase biotin carboxyl carrier protein: HB780_03560, HB780_03640, HB780_13970.
(S)-Methylmalonyl-CoA => (R)-Methylmalonyl-CoA. (R)-Methylmalonyl-CoA <=> (S)-Methylmalonyl-CoA (R02765, EC 5.1.99.1). Catalysed by methylmalonyl-CoA/ethylmalonyl-CoA epimerase: mce (HB780_32700).
(R)-Methylmalonyl-CoA <=> Succinyl-CoA (R00833, EC 5.4.99.2). Catalysed by methylmalonyl-CoA mutase: scpA (HB780_30830), HB780_30835.
Acetoacetyl-CoA => Acetyl-CoA. 2 Acetyl-CoA <=> CoA + Acetoacetyl-CoA (R00238, EC 2.3.1.9). Catalysed by acetyl-CoA C-acetyltransferase: HB780_24635, HB780_28755.
Formate + Tetrahydrofolate => 10-Formyltetrahydrofolate. Tetrahydrofolate + Formate + ATP <=> ADP + Orthophosphate + 10-Formyltetrahydrofolate (R00943, EC 6.3.4.3). Catalysed by formate--tetrahydrofolate ligase: HB780_19350.
10-Formyltetrahydrofolate => 5,10-Methenyltetrahydrofolate. 5,10-Methenyltetrahydrofolate + H2O <=> 10-Formyltetrahydrofolate + H+ (R01655, EC 3.5.4.9). Catalysed by methylenetetrahydrofolate dehydrogenase (NADP+) / methenyltetrahydrofolate cyclohydrolase: folD (HB780_08425), folD (HB780_09400), folD (HB780_29170).
5,10-Methenyltetrahydrofolate => 5,10-Methylenetetrahydrofolate. 5,10-Methylenetetrahydrofolate + NADP+ <=> 5,10-Methenyltetrahydrofolate + NADPH (R01220, EC 1.5.1.5). Catalysed by methylenetetrahydrofolate dehydrogenase (NADP+) / methenyltetrahydrofolate cyclohydrolase: folD.
5,10-Methylenetetrahydrofolate => 5-Methyltetrahydrofolate. 5-Methyltetrahydrofolate + NAD+ <=> 5,10-Methylenetetrahydrofolate + NADH + H+ (R07168, EC 1.5.1.54). Catalysed by methylenetetrahydrofolate reductase (NADH): HB780_17380, metF (HB780_18140).
Acetyl phosphate <=> Acetate. ATP + Acetate <=> ADP + Acetyl phosphate (R00315, EC 2.7.2.1). Catalysed by acetate kinase: HB780_00570.
Acetate => Acetyl-CoA. ATP + Acetate + CoA <=> AMP + Diphosphate + Acetyl-CoA (R00235, EC 6.2.1.1). Catalysed by acetyl-CoA synthetase: HB780_23160, acs (HB780_25755).
